Lipoprotein biosynthesis (signal peptide cleavage) in Skermanella aerolata

Class: Protein modification. Proteins placed by automatic annotation (unreviewed entries).

Other members. Genes: lspA (SAE02_16120, A0A512DLW2), lspA (SAE02_71120, A0A512E2L9)
